A KEGG organism pathway
Organism: Deinococcus proteolyticus (Prokaryotes > Bacteria > Deinococcota > Deinococcus)
Genes are placed on KEGG's reference pathway by orthology. The organism may not use every step.

Reactions
  UDP-N-acetyl-alpha-D-glucosamine => UDP-N-acetyl-3-(1-carboxyvinyl)-D-glucosamine. Phosphoenolpyruvate + UDP-N-acetyl-alpha-D-glucosamine <=> UDP-N-acetyl-3-(1-carboxyvinyl)-D-glucosamine + Orthophosphate (R00660, EC 2.5.1.7). Catalysed by UDP-N-acetylglucosamine 1-carboxyvinyltransferase: Deipr_0724.
  UDP-N-acetyl-3-(1-carboxyvinyl)-D-glucosamine => UDP-N-acetylmuramate. UDP-N-acetylmuramate + NAD+ <=> UDP-N-acetyl-3-(1-carboxyvinyl)-D-glucosamine + NADH + H+ (R03191, EC 1.3.1.98). Catalysed by UDP-N-acetylmuramate dehydrogenase: Deipr_1788.
  UDP-N-acetylmuramate => UDP-N-acetylmuramoyl-L-alanine. ATP + UDP-N-acetylmuramate + L-Alanine <=> ADP + Orthophosphate + UDP-N-acetylmuramoyl-L-alanine (R03193, EC 6.3.2.8). Catalysed by UDP-N-acetylmuramate--alanine ligase: Deipr_1787.
  UDP-N-acetylmuramoyl-L-alanine => UDP-N-acetylmuramoyl-L-alanyl-D-glutamate. ATP + UDP-N-acetylmuramoyl-L-alanine + D-Glutamate <=> ADP + Orthophosphate + UDP-N-acetylmuramoyl-L-alanyl-D-glutamate (R02783, EC 6.3.2.9). Catalysed by UDP-N-acetylmuramoylalanine--D-glutamate ligase: Deipr_1229.
  UDP-N-acetylmuramoyl-L-alanyl-gamma-D-glutamyl-L-lysine + D-Alanyl-D-alanine => UDPMurNAc(oyl-L-Ala-D-gamma-Glu-L-Lys-D-Ala-D-Ala). ATP + UDP-N-acetylmuramoyl-L-alanyl-gamma-D-glutamyl-L-lysine + D-Alanyl-D-alanine <=> ADP + Orthophosphate + UDPMurNAc(oyl-L-Ala-D-gamma-Glu-L-Lys-D-Ala-D-Ala) (R04573, EC 6.3.2.10). Catalysed by UDP-N-acetylmuramoyl-tripeptide--D-alanyl-D-alanine ligase: Deipr_0692.
  UDPMurNAc(oyl-L-Ala-D-gamma-Glu-L-Lys-D-Ala-D-Ala) + di-trans,poly-cis-Undecaprenyl phosphate => MurAc(oyl-L-Ala-D-gamma-Glu-L-Lys-D-Ala-D-Ala)-diphospho-undecaprenol. UDPMurNAc(oyl-L-Ala-D-gamma-Glu-L-Lys-D-Ala-D-Ala) + di-trans,poly-cis-Undecaprenyl phosphate <=> UMP + MurAc(oyl-L-Ala-D-gamma-Glu-L-Lys-D-Ala-D-Ala)-diphospho-undecaprenol (R05629, EC 2.7.8.13). Catalysed by phospho-N-acetylmuramoyl-pentapeptide-transferase: Deipr_1113.
  MurAc(oyl-L-Ala-D-gamma-Glu-L-Lys-D-Ala-D-Ala)-diphospho-undecaprenol => Undecaprenyl-diphospho-N-acetylmuramoyl-(N-acetylglucosamine)-L-alanyl-gamma-D-glutamyl-L-lysyl-D-alanyl-D-alanine. MurAc(oyl-L-Ala-D-gamma-Glu-L-Lys-D-Ala-D-Ala)-diphospho-undecaprenol + UDP-N-acetyl-alpha-D-glucosamine <=> Undecaprenyl-diphospho-N-acetylmuramoyl-(N-acetylglucosamine)-L-alanyl-gamma-D-glutamyl-L-lysyl-D-alanyl-D-alanine + UDP (R05662, EC 2.4.1.227). Catalysed by UDP-N-acetylglucosamine--N-acetylmuramyl-(pentapeptide) pyrophosphoryl-undecaprenol N-acetylglucosamine transferase: Deipr_1786.
  UDP-N-acetylmuramoyl-L-alanyl-D-glutamate => UDP-N-acetylmuramoyl-L-alanyl-gamma-D-glutamyl-meso-2,6-diaminopimelate. ATP + UDP-N-acetylmuramoyl-L-alanyl-D-glutamate + meso-2,6-Diaminoheptanedioate <=> ADP + Orthophosphate + UDP-N-acetylmuramoyl-L-alanyl-gamma-D-glutamyl-meso-2,6-diaminopimelate (R02788, EC 6.3.2.13). Catalysed by UDP-N-acetylmuramoyl-L-alanyl-D-glutamate--2,6-diaminopimelate ligase: Deipr_2173, Deipr_0168.
  UDP-N-acetylmuramoyl-L-alanyl-gamma-D-glutamyl-meso-2,6-diaminopimelate + D-Alanyl-D-alanine => UDP-N-acetylmuramoyl-L-alanyl-D-glutamyl-6-carboxy-L-lysyl-D-alanyl-D-alanine. ATP + UDP-N-acetylmuramoyl-L-alanyl-gamma-D-glutamyl-meso-2,6-diaminopimelate + D-Alanyl-D-alanine <=> ADP + Orthophosphate + UDP-N-acetylmuramoyl-L-alanyl-D-glutamyl-6-carboxy-L-lysyl-D-alanyl-D-alanine (R04617, EC 6.3.2.10). Catalysed by UDP-N-acetylmuramoyl-tripeptide--D-alanyl-D-alanine ligase: Deipr_0692.
  UDP-N-acetylmuramoyl-L-alanyl-D-glutamyl-6-carboxy-L-lysyl-D-alanyl-D-alanine + di-trans,poly-cis-Undecaprenyl phosphate => Undecaprenyl-diphospho-N-acetylmuramoyl-L-alanyl-D-glutamyl-meso-2,6-diaminopimeloyl-D-alanyl-D-alanine. UDP-N-acetylmuramoyl-L-alanyl-D-glutamyl-6-carboxy-L-lysyl-D-alanyl-D-alanine + di-trans,poly-cis-Undecaprenyl phosphate <=> UMP + Undecaprenyl-diphospho-N-acetylmuramoyl-L-alanyl-D-glutamyl-meso-2,6-diaminopimeloyl-D-alanyl-D-alanine (R05630, EC 2.7.8.13). Catalysed by phospho-N-acetylmuramoyl-pentapeptide-transferase: Deipr_1113.
  Undecaprenyl-diphospho-N-acetylmuramoyl-L-alanyl-D-glutamyl-meso-2,6-diaminopimeloyl-D-alanyl-D-alanine => Undecaprenyl-diphospho-N-acetylmuramoyl-(N-acetylglucosamine)-L-alanyl-D-glutamyl-meso-2,6-diaminopimeloyl-D-alanyl-D-alanine. Undecaprenyl-diphospho-N-acetylmuramoyl-L-alanyl-D-glutamyl-meso-2,6-diaminopimeloyl-D-alanyl-D-alanine + UDP-N-acetyl-alpha-D-glucosamine <=> Undecaprenyl-diphospho-N-acetylmuramoyl-(N-acetylglucosamine)-L-alanyl-D-glutamyl-meso-2,6-diaminopimeloyl-D-alanyl-D-alanine + UDP (R05032, EC 2.4.1.227). Catalysed by UDP-N-acetylglucosamine--N-acetylmuramyl-(pentapeptide) pyrophosphoryl-undecaprenol N-acetylglucosamine transferase: Deipr_1786.
  UDP-N-acetyl-3-(1-carboxyvinyl)-D-glucosamine => UDP-N-acetylmuramate. UDP-N-acetylmuramate + NADP+ <=> UDP-N-acetyl-3-(1-carboxyvinyl)-D-glucosamine + NADPH + H+ (R03192, EC 1.3.1.98). Catalysed by UDP-N-acetylmuramate dehydrogenase: Deipr_1788.
  D-Alanine <=> D-Alanyl-D-alanine. ATP + 2 D-Alanine <=> ADP + Orthophosphate + D-Alanyl-D-alanine (R01150, EC 6.3.2.4). Catalysed by D-alanine-D-alanine ligase: Deipr_1328.
  di-trans,poly-cis-Undecaprenyl diphosphate => di-trans,poly-cis-Undecaprenyl phosphate. di-trans,poly-cis-Undecaprenyl diphosphate + H2O <=> di-trans,poly-cis-Undecaprenyl phosphate + Orthophosphate (R05627, EC 3.6.1.27). Catalysed by undecaprenyl-diphosphatase: Deipr_1394.

Other genes on the map
  Deipr_1172: glycosyl transferase family 51 [K05366; EC 2.4.99.28, 3.4.16.4]
  Deipr_0909: Peptidoglycan glycosyltransferase [K03587; EC 3.4.16.4]
  Deipr_0026: D-alanyl-D-alaninecarboxypeptidase/D-alanyl-D-alanine-endopeptidase [K07259; EC 3.4.16.4, 3.4.21.-]

The pathway described above: Peptidoglycan biosynthesis - Deinococcus proteolyticus
KEGG pathway dpt00550
Class: Metabolism > Glycan biosynthesis and metabolism
